Organism: Pontibacter mucosus. Proteins placed by automatic annotation (unreviewed entries).

Other members. Genes: lspA (C8N40_101234, A0A2T5YSX2)

Pathway: lipoprotein biosynthesis (signal peptide cleavage) (protein modification) in Pontibacter mucosus.
